Lipoprotein biosynthesis (signal peptide cleavage) in Candidatus Erwinia dacicola

Class: Protein modification. Proteins placed by automatic annotation (unreviewed entries).

Other members. Genes: lspA (ACZ87_01225, A0A328TSY9)
